UMP biosynthesis via salvage pathway in Amycolatopsis orientalis

Class: Pyrimidine metabolism. Proteins placed by automatic annotation (unreviewed entries).

Sub-pathway: UMP from uracil
Step 1 of 1: uracil phosphoribosyltransferase (EC 2.4.2.9). Genes: upp (SD37_36795, A0A193C833)
  UMP + diphosphate = 5-phospho-alpha-D-ribose 1-diphosphate + uracil [RHEA:13017]
